L-proline degradation into L-glutamate in Actinoplanes derwentensis

Class: Amino-acid degradation. Proteins placed by automatic annotation (unreviewed entries).

Sub-pathway: L-glutamate from L-proline
Step 1 of 2: proline dehydrogenase (EC 1.5.5.2). Genes: SAMN04489716_7481 (A0A1H2D113)
  L-proline + a quinone = (S)-1-pyrroline-5-carboxylate + a quinol + H(+) [RHEA:23784]
